Organism: Micromonas commoda
Source: MapMan bin assignment (PLAZA 5.0)

Genes assigned to this bin (1):
- MCO05G482

MapMan bin: Protein translocation > nucleus > nucleocytoplasmic transport > Ran-activating protein (Ran-GAP)
Identifier: 23.5.1.4
Parent bin: Protein translocation > nucleus > nucleocytoplasmic transport
